TCA cycle in Gilliamella apicola wkB1

Genome GCF_000599985.1 (Gammaproteobacteria); 9 of 16 orthologous groups present.

- GltA, Citrate synthase (COG0372; EC 2.3.3.16): GAPWK_RS12060 (WP_025316478.1, 451 aa)
  oxaloacetate + acetyl-CoA + H2O = citrate + CoA + H(+)
- AcnA, Aconitase A (COG1048; EC 4.2.1.3): GAPWK_RS12070 (WP_025316480.1, 758 aa)
  citrate = D-threo-isocitrate
- Icd, Isocitrate dehydrogenase (COG0538; EC 1.1.1.42): GAPWK_RS12065 (WP_025316479.1, 420 aa)
  D-threo-isocitrate + NADP(+) = 2-oxoglutarate + CO2 + NADPH
- LeuB, Isocitrate dehydrogenase (COG0473; EC 1.1.1.42): GAPWK_RS02830 (WP_025314780.1, 359 aa)
  D-threo-isocitrate + NADP(+) = 2-oxoglutarate + CO2 + NADPH
- SucD, Succinyl-CoA synthetase, alpha subunit (COG0074; EC 6.2.1.5): GAPWK_RS08735 (WP_025315852.1, 555 aa), GAPWK_RS10450 (WP_025316176.1, 290 aa)
  succinate + ATP + CoA = succinyl-CoA + ADP + phosphate
- SucC, Succinyl-CoA synthetase, beta subunit (COG0045; EC 6.2.1.5): GAPWK_RS10455 (WP_025316177.1, 390 aa)
  succinate + ATP + CoA = succinyl-CoA + ADP + phosphate
- SdhA, Succinate dehydrogenase, flavoprotein subunit (COG1053; EC 1.3.5.1): GAPWK_RS01265 (WP_025314489.1, 821 aa), GAPWK_RS07330 (WP_025315596.1, 924 aa)
  a quinone + succinate = fumarate + a quinol
- Mdh, Malate dehydrogenase (COG0039; EC 1.1.1.37): GAPWK_RS09630 (WP_025316027.1, 308 aa)
  (S)-malate + NAD(+) = oxaloacetate + NADH + H(+)
- AllD, Malate dehydrogenase (COG2055; EC 1.1.1.37): GAPWK_RS08760 (WP_025315856.1, 349 aa)
  (S)-malate + NAD(+) = oxaloacetate + NADH + H(+)
Not found in this genome: AcnB (COG1049), IcdM (COG2838), SucA (COG0567), SdhB/FrdB (COG0479), TtdA (COG1951), FumA (COG1838), FumC (COG0114)
